FAD biosynthesis in Brenneria alni

Class: Cofactor biosynthesis. Proteins placed by automatic annotation (unreviewed entries).

Sub-pathway: FAD from FMN
Step 1 of 1: FAD synthase (EC 2.7.7.2); riboflavin kinase (EC 2.7.1.26). Genes: BIY29_00585 (A0A421DTW0)
  FMN + ATP + H(+) = FAD + diphosphate [RHEA:17237]
  riboflavin + ATP = FMN + ADP + H(+) [RHEA:14357]
